# Protein translocation > endoplasmic reticulum > co-translational insertion system > Sec61 subcomplex > subunit gamma

Organism: Chlamydomonas reinhardtii
Source: MapMan bin assignment (PLAZA 5.0)

Genes assigned to this bin (1):
- CHLRE_16g680230v5 (uncharacterized protein)

Identifier: 23.3.1.3.3
Parent bin: Protein translocation > endoplasmic reticulum > co-translational insertion system > Sec61 subcomplex
